Pathway: Folate biosynthesis - Pseudoprevotella muciniphila
KEGG pathway alq00790
Organism: Pseudoprevotella muciniphila (Prokaryotes > Bacteria > Bacteroidota > Pseudoprevotella)
Derived from the reference map by orthology, which does not show that the pathway is active here.
Class: Metabolism > Metabolism of cofactors and vitamins

[PreQ1 biosynthesis, GTP => 7-Aminomethyl-7-deazaguanine (module M00988, complete in this genome)]
Step 1: GTP => Formamidopyrimidine nucleoside triphosphate. GTP + H2O <=> Formamidopyrimidine nucleoside triphosphate (R00428, EC 3.5.4.16). Catalysed by GTP cyclohydrolase IA: folE (C7Y71_001660).
Step 2: Formamidopyrimidine nucleoside triphosphate => 2,5-Diaminopyrimidine nucleoside triphosphate. Formamidopyrimidine nucleoside triphosphate + H2O <=> 2,5-Diaminopyrimidine nucleoside triphosphate + Formate (R05046, EC 3.5.4.16). Catalysed by GTP cyclohydrolase IA: folE.
Step 3: 2,5-Diaminopyrimidine nucleoside triphosphate <=> 2,5-Diamino-6-(5'-triphosphoryl-3',4'-trihydroxy-2'-oxopentyl)-amino-4-oxopyrimidine (R05048, EC 3.5.4.16). Catalysed by GTP cyclohydrolase IA: folE.
Step 4: 2,5-Diamino-6-(5'-triphosphoryl-3',4'-trihydroxy-2'-oxopentyl)-amino-4-oxopyrimidine => 7,8-Dihydroneopterin 3'-triphosphate. 7,8-Dihydroneopterin 3'-triphosphate + H2O <=> 2,5-Diamino-6-(5'-triphosphoryl-3',4'-trihydroxy-2'-oxopentyl)-amino-4-oxopyrimidine (R04639, EC 3.5.4.16). Catalysed by GTP cyclohydrolase IA: folE.
Step 5: 7,8-Dihydroneopterin 3'-triphosphate => 6-Carboxy-5,6,7,8-tetrahydropterin. 7,8-Dihydroneopterin 3'-triphosphate + H2O <=> 6-Carboxy-5,6,7,8-tetrahydropterin + Acetaldehyde + Triphosphate (R09959, EC 4.1.2.50). Catalysed by 6-pyruvoyltetrahydropterin/6-carboxytetrahydropterin synthase: C7Y71_001780.
Step 6: 6-Carboxy-5,6,7,8-tetrahydropterin => 7-Carboxy-7-carbaguanine. 6-Carboxy-5,6,7,8-tetrahydropterin <=> 7-Carboxy-7-carbaguanine + Ammonia (R10002, EC 4.3.99.3). Catalysed by 7-carboxy-7-deazaguanine synthase: C7Y71_001775.
Step 7: 7-Carboxy-7-carbaguanine => 7-Cyano-7-carbaguanine. 2 ATP + Ammonia + 7-Carboxy-7-carbaguanine <=> 2 AMP + 2 Diphosphate + 7-Cyano-7-carbaguanine (R09978, EC 6.3.4.20). Catalysed by 7-cyano-7-deazaguanine synthase: queC (C7Y71_011820).
Step 8: 7-Cyano-7-carbaguanine => 7-Aminomethyl-7-carbaguanine. 7-Aminomethyl-7-carbaguanine + 2 NADP+ <=> 7-Cyano-7-carbaguanine + 2 NADPH + 2 H+ (R07605, EC 1.7.1.13). Catalysed by 7-cyano-7-deazaguanine reductase: queF (C7Y71_011815).

[Tetrahydrofolate biosynthesis, GTP => THF (module M00126, partly present)]
Step 1: GTP => Formamidopyrimidine nucleoside triphosphate. Reaction R00428 (folE), as in step 1 of module M00988.
Step 2: Formamidopyrimidine nucleoside triphosphate => 2,5-Diaminopyrimidine nucleoside triphosphate. Reaction R05046 (folE), as in step 2 of module M00988.
Step 3: 2,5-Diaminopyrimidine nucleoside triphosphate => 2,5-Diamino-6-(5'-triphosphoryl-3',4'-trihydroxy-2'-oxopentyl)-amino-4-oxopyrimidine. Reaction R05048 (folE), as in step 3 of module M00988.
Step 4: 2,5-Diamino-6-(5'-triphosphoryl-3',4'-trihydroxy-2'-oxopentyl)-amino-4-oxopyrimidine => 7,8-Dihydroneopterin 3'-triphosphate. Reaction R04639 (folE), as in step 4 of module M00988.
Step 5: 7,8-Dihydroneopterin 3'-triphosphate => Dihydroneopterin phosphate. Reaction R04638. No gene is listed for this step.
Step 6: Dihydroneopterin phosphate => 7,8-Dihydroneopterin. Reaction R04621. No gene is listed for this step.
Step 7: 7,8-Dihydroneopterin => 6-(Hydroxymethyl)-7,8-dihydropterin. 7,8-Dihydroneopterin <=> Glycolaldehyde + 6-(Hydroxymethyl)-7,8-dihydropterin (R03504, EC 4.1.2.25). Catalysed by 7,8-dihydroneopterin aldolase/epimerase/oxygenase: folB (C7Y71_010950).
Step 8: 6-(Hydroxymethyl)-7,8-dihydropterin => 6-Hydroxymethyl-7,8-dihydropterin diphosphate. Reaction R03503. No gene is listed for this step.
Step 9: From the product of step 7: 6-(Hydroxymethyl)-7,8-dihydropterin => Dihydropteroate. 6-(Hydroxymethyl)-7,8-dihydropterin + 4-Aminobenzoate <=> Dihydropteroate + H2O (R03066, EC 2.5.1.15). Catalysed by dihydropteroate synthase: folP (C7Y71_010100).
Step 10: From the product of step 8: 6-Hydroxymethyl-7,8-dihydropterin diphosphate => Dihydropteroate. 6-Hydroxymethyl-7,8-dihydropterin diphosphate + 4-Aminobenzoate <=> Diphosphate + Dihydropteroate (R03067, EC 2.5.1.15). Catalysed by dihydropteroate synthase: folP.
Step 11: Dihydropteroate => Dihydrofolate. ATP + Dihydropteroate + L-Glutamate <=> ADP + Orthophosphate + Dihydrofolate (R02237, EC 6.3.2.12, 6.3.2.17). Catalysed by dihydrofolate synthase / folylpolyglutamate synthase: C7Y71_001870.
Step 12: Dihydrofolate <=> Tetrahydrofolate. Tetrahydrofolate + NAD+ <=> Dihydrofolate + NADH + H+ (R00936, EC 1.5.1.3). Catalysed by dihydrofolate reductase: C7Y71_010640. Alternatively: Tetrahydrofolate + NADP+ <=> Dihydrofolate + NADPH + H+ (R00939, EC 1.5.1.3). Catalysed by dihydrofolate reductase: C7Y71_010640.

[Further reactions]
GTP => 2,5-Diamino-6-(5-phospho-D-ribosylamino)pyrimidin-4(3H)-one. GTP + 4 H2O <=> Formate + 2,5-Diamino-6-(5-phospho-D-ribosylamino)pyrimidin-4(3H)-one + 2 Orthophosphate (R00425, EC 3.5.4.25). Catalysed by 3,4-dihydroxy 2-butanone 4-phosphate synthase / GTP cyclohydrolase II: C7Y71_005060.
7,8-Dihydroneopterin 3'-triphosphate => 6-Pyruvoyltetrahydropterin. 7,8-Dihydroneopterin 3'-triphosphate <=> 6-Pyruvoyltetrahydropterin + Triphosphate (R04286, EC 4.2.3.12). Catalysed by 6-pyruvoyltetrahydropterin/6-carboxytetrahydropterin synthase: C7Y71_001780.
GTP => (8S)-3',8-Cyclo-7,8-dihydroguanosine 5'-triphosphate. GTP + S-Adenosyl-L-methionine + Reduced acceptor <=> (8S)-3',8-Cyclo-7,8-dihydroguanosine 5'-triphosphate + 5'-Deoxyadenosine + L-Methionine + Acceptor (R09394, EC 4.1.99.22). Catalysed by GTP 3',8-cyclase: C7Y71_004665.
7,8-Dihydroneopterin => 7,8-Dihydroxanthopterin. 7,8-Dihydroneopterin + Oxygen <=> 7,8-Dihydroxanthopterin + Formate + Glycolaldehyde (R11037, EC 1.13.11.81). Catalysed by 7,8-dihydroneopterin aldolase/epimerase/oxygenase: folB.
7,8-Dihydroneopterin <=> 7,8-Dihydromonapterin (R11073, EC 5.1.99.8). Catalysed by 7,8-dihydroneopterin aldolase/epimerase/oxygenase: folB.
Dihydrofolate <=> Folate. Dihydrofolate + NAD+ <=> Folate + NADH + H+ (R02235, EC 1.5.1.3). Catalysed by dihydrofolate reductase: C7Y71_010640.
Folate => Tetrahydrofolate. Tetrahydrofolate + 2 NAD+ <=> Folate + 2 NADH + 2 H+ (R00937, EC 1.5.1.3). Catalysed by dihydrofolate reductase: C7Y71_010640.
Tetrahydrofolate <=> THF-L-glutamate. ATP + Tetrahydrofolate + L-Glutamate <=> ADP + Orthophosphate + THF-L-glutamate (R00942, EC 6.3.2.17). Catalysed by dihydrofolate synthase / folylpolyglutamate synthase: C7Y71_001870.
Folate => Tetrahydrofolate. Tetrahydrofolate + 2 NADP+ <=> Folate + 2 NADPH + 2 H+ (R00940, EC 1.5.1.3). Catalysed by dihydrofolate reductase: C7Y71_010640.
Dihydrofolate <=> Folate. Dihydrofolate + NADP+ <=> Folate + NADPH + H+ (R02236, EC 1.5.1.3). Catalysed by dihydrofolate reductase: C7Y71_010640.
7,8-Dihydrobiopterin => Tetrahydrobiopterin. Tetrahydrobiopterin + NADP+ <=> 7,8-Dihydrobiopterin + NADPH + H+ (R11765, EC 1.5.1.3). Catalysed by dihydrofolate reductase: C7Y71_010640.
THF-polyglutamate <=> THF-polyglutamate. ATP + THF-polyglutamate(n) + L-Glutamate <=> ADP + Orthophosphate + THF-polyglutamate(n+1) (R04241, EC 6.3.2.17). Catalysed by dihydrofolate synthase / folylpolyglutamate synthase: C7Y71_001870.

[Modules complete in this genome]
PreQ1 biosynthesis, GTP => 7-Aminomethyl-7-deazaguanine (M00988)
